MapMan bin: Cell division > cytokinesis > preprophase microtubule organization
Species: Manihot esculenta
Database: MapMan bin assignment (MapMan store resource 540)
Identifier: 13.4.1
Parent bin: Cell division > cytokinesis
Child terms with annotated genes: Cell division > cytokinesis > preprophase microtubule organization > microtubule-associated protein (MOR1) (1); Cell division > cytokinesis > preprophase microtubule organization > TON1-TRM-PP2A (TTP) preprophase band formation complex (18); Cell division > cytokinesis > preprophase microtubule organization > mitosis division plane protein (TAN1) (1); Cell division > cytokinesis > preprophase microtubule organization > regulatory protein (CLASP) of microtubule orientation (2); Cell division > cytokinesis > preprophase microtubule organization > microtubule orientation-stabilizing factor (2); Cell division > cytokinesis > preprophase microtubule organization > microtubule-based motor protein (Kinesin-14) (2)

Cell division > cytokinesis > preprophase microtubule organization > microtubule-associated protein (MOR1) (1):
LOC110602910

Cell division > cytokinesis > preprophase microtubule organization > TON1-TRM-PP2A (TTP) preprophase band formation complex (18):
- LOC110611712 (probable serine/threonine-protein phosphatase 2A regulatory subunit B'' subunit TON2)
- LOC110610114 (protein LONGIFOLIA 1)
- LOC110602210 (probable serine/threonine-protein phosphatase 2A regulatory subunit B'' subunit TON2)
- LOC110609072 (serine/threonine-protein phosphatase PP2A catalytic subunit)
- LOC110625100 (protein TONNEAU 1a)
- LOC110631242 (serine/threonine-protein phosphatase PP2A-2 catalytic subunit)
- LOC110615806 (serine/threonine-protein phosphatase PP2A catalytic subunit)
- LOC110618206 (serine/threonine-protein phosphatase 2A 65 kDa regulatory subunit A)
- LOC110611412 (serine/threonine-protein phosphatase PP2A-2 catalytic subunit)
- LOC110622849 (serine/threonine-protein phosphatase PP2A-4 catalytic subunit)
- LOC110619542 (protein TONNEAU 1a)
- LOC110600441 (protein LONGIFOLIA 1)
- LOC110624490 (serine/threonine-protein phosphatase 2A 65 kDa regulatory subunit A)
- LOC110599796 (serine/threonine-protein phosphatase 2A 65 kDa regulatory subunit A)
- LOC110601864 (serine/threonine-protein phosphatase PP2A-2 catalytic subunit)
- LOC110617647 (protein LONGIFOLIA 2)
- LOC110620031 (serine/threonine-protein phosphatase PP2A-2 catalytic subunit)
- LOC110614578 (serine/threonine-protein phosphatase 2A 65 kDa regulatory subunit A)

Cell division > cytokinesis > preprophase microtubule organization > mitosis division plane protein (TAN1) (1):
- LOC110622496 (microtubule-binding protein TANGLED)

Cell division > cytokinesis > preprophase microtubule organization > regulatory protein (CLASP) of microtubule orientation (2):
- LOC110629117 (CLIP-associated protein)
- LOC110627302 (CLIP-associated protein)

Cell division > cytokinesis > preprophase microtubule organization > microtubule orientation-stabilizing factor (2):
LOC110606734, LOC110615444

Cell division > cytokinesis > preprophase microtubule organization > microtubule-based motor protein (Kinesin-14) (2):
LOC110603113, LOC110600729
